Organism: Kordia SMS9, genome GCF_003352465.1 (Bacteroidota); 6 of 6 orthologous groups of one pathway present.

- GdhA, Glutamate dehydrogenase (COG0334; EC 1.4.1.2;EC 1.4.1.4): KORDIASMS9_RS00940 (WP_114901046.1, 408 aa), KORDIASMS9_RS04280 (WP_114901654.1, 447 aa), KORDIASMS9_RS18575 (WP_114904287.1, 367 aa)
  L-glutamate + NAD(+) + H2O = 2-oxoglutarate + NH4(+) + NADH + H(+); L-glutamate + NADP(+) + H2O = 2-oxoglutarate + NH4(+) + NADPH + H(+)
- GlnA, Glutamine synthetase (COG0174; EC 6.3.1.2): KORDIASMS9_RS21805 (WP_114904882.1, 339 aa)
  L-glutamate + NH4(+) + ATP = L-glutamine + ADP + phosphate + H(+)
- GltB1, Glutamate synthase domain 1 (COG0067; EC 1.4.1.13): KORDIASMS9_RS04370 (WP_114901672.1, 1500 aa)
  2 L-glutamate + NADP(+) = L-glutamine + 2-oxoglutarate + NADPH + H(+)
- GltB2, Glutamate synthase domain 2 (COG0069; EC 1.4.1.13): KORDIASMS9_RS04370 (WP_114901672.1, 1500 aa), KORDIASMS9_RS18950 (WP_114904360.1, 516 aa)
  2 L-glutamate + NADP(+) = L-glutamine + 2-oxoglutarate + NADPH + H(+)
- GltB3, Glutamate synthase domain 3 (COG0070; EC 1.4.1.13): KORDIASMS9_RS04370 (WP_114901672.1, 1500 aa)
  2 L-glutamate + NADP(+) = L-glutamine + 2-oxoglutarate + NADPH + H(+)
- GltD, NADPH-dependent glutamate synthase small chain (COG0493; EC 1.4.1.13): KORDIASMS9_RS04365 (WP_114901671.1, 488 aa), KORDIASMS9_RS19990 (WP_114904551.1, 674 aa)
  2 L-glutamate + NADP(+) = L-glutamine + 2-oxoglutarate + NADPH + H(+)

Pathway or system: Glutamine biosynthesis.
